Lipoate biosynthesis in Streptosporangium roseum DSM 43021

Genome GCF_000024865.1 (Actinomycetota); 2 of 3 orthologous groups present.

- LipA, Lipoate synthase (COG0320; EC 2.8.1.8): SROS_RS12775 (WP_012889351.1, 309 aa)
  [[Fe-S] cluster scaffold protein carrying a second [4Fe-4S](2+) cluster] + N(6)-octanoyl-L-lysyl-[protein] + 2 oxidized [2Fe-2S]-[ferredoxin] + 2 S-adenosyl-L-methionine + 4 H(+) = [[Fe-S] cluster scaffold protein] + N(6)-[(R)-dihydrolipoyl]-L-lysyl-[protein] + 4 Fe(3+) + 2 hydrogen sulfide + 2 5'-deoxyadenosine + 2 L-methionine + 2 reduced [2Fe-2S]-[ferredoxin]
- LipB, Lipoate-protein ligase B (COG0321; EC 2.3.1.181): SROS_RS03815 (WP_012887555.1, 215 aa), SROS_RS12780 (WP_012889352.1, 225 aa)
  octanoyl-[ACP] + L-lysyl-[protein] = N(6)-octanoyl-L-lysyl-[protein] + holo-[ACP] + H(+)
Not found in this genome: LplA (COG0095)
